Organism: Chlamydia pneumoniae CWL029, genome GCF_000008745.1 (Chlamydiota); 3 of 11 orthologous groups of one pathway present.

- Udk, Uridine kinase (COG0572; EC 2.7.1.48): CPN_RS03780 (WP_010883373.1, 222 aa)
- NrdB, Ribonucleotide reductase beta subunit (COG0208; EC 1.17.4.1): CPN_RS05080 (WP_264370741.1, 354 aa)
- NrdA, Ribonucleotide reductase alpha subunit (COG0209; EC 1.17.4.1): CPN_RS05075 (WP_010883617.1, 1044 aa)
Not found in this genome: Cdd (COG0295), SsnA (COG0402), Upp (COG0035), PyrR (COG2065), DeoA (COG0213), Tdk (COG1435), Udp (COG2820), URH1 (COG1957)

Pathway or system: Pyrimidine salvage.
